DTTP biosynthesis in Pseudorhizobium flavum

Class: Pyrimidine metabolism. Proteins placed by automatic annotation (unreviewed entries).

Member: thymidylate synthase (EC 2.1.1.45). Genes: thyA (HNQ75_000617, A0A7W9YUQ5)
  dUMP + (6R)-5,10-methylene-5,6,7,8-tetrahydrofolate = 7,8-dihydrofolate + dTMP [RHEA:12104]
